# Cytoskeleton in muscle cells - Etheostoma cragini (Arkansas darter)
KEGG pathway ecra04820
Organism: Etheostoma cragini (Arkansas darter) (Eukaryotes > Animals > Fishes > other Teleostei)
Genes are placed on KEGG's reference pathway by orthology. The organism may not use every step.
Class: Cellular Processes > Cell motility

[Genes]
* 117943391: AMP deaminase 2-like isoform X1 [K01490; EC 3.5.4.6]
* ampd2b (117947617): AMP deaminase 2 isoform X1 [K01490; EC 3.5.4.6]
* ampd1 (117947944): AMP deaminase 1 isoform X1 [K01490; EC 3.5.4.6]
* ampd3b (117949228): AMP deaminase 3b isoform X1 [K01490; EC 3.5.4.6]
* ampd3a (117950836): AMP deaminase 3 isoform X1 [K01490; EC 3.5.4.6]
* 117939433: sodium/potassium-transporting ATPase subunit alpha-1 [K01539; EC 7.2.2.13]
* 117939434: sodium/potassium-transporting ATPase subunit alpha-1-like [K01539; EC 7.2.2.13]
* 117939435: sodium/potassium-transporting ATPase subunit alpha-1 isoform X1 [K01539; EC 7.2.2.13]
* 117939437: sodium/potassium-transporting ATPase subunit alpha-1-like [K01539; EC 7.2.2.13]
* atp1a3b (117946187): sodium/potassium-transporting ATPase subunit alpha-3b isoform X1 [K01539; EC 7.2.2.13]
* atp1a2a (117953611): sodium/potassium-transporting ATPase subunit alpha-2 [K01539; EC 7.2.2.13]
* atp1a3a (117956667): sodium/potassium-transporting ATPase subunit alpha-3a [K01539; EC 7.2.2.13]
* atp1b1b (117939164): sodium/potassium-transporting ATPase subunit beta [K01540]
* 117940329: sodium/potassium-transporting ATPase subunit beta [K01540]
* 117940330: sodium/potassium-transporting ATPase subunit beta [K01540]
* atp1b1a (117950590): sodium/potassium-transporting ATPase subunit beta [K01540]
* atp1b4 (117951743): sodium/potassium-transporting ATPase subunit beta [K01540]
* atp1b3a (117953822): sodium/potassium-transporting ATPase subunit beta [K01540]
* atp1b2b (117955135): sodium/potassium-transporting ATPase subunit beta [K01540]
* eno1b (117943888): enolase 1b, (alpha) [K01689; EC 4.2.1.11]
* 117946246: gamma-enolase-like [K01689; EC 4.2.1.11]
* eno1a (117947283): enolase 1a, (alpha) isoform X1 [K01689; EC 4.2.1.11]
* 117956897: gamma-enolase [K01689; EC 4.2.1.11]
* fmn2b (117937047): formin 2 [K02184]
* 117960896: formin 2 [K02184]
* daam2 (117935312): disheveled-associated activator of morphogenesis 2 [K04512]
* 117961232: disheveled-associated activator of morphogenesis 1-like isoform X1 [K04512]
* 117936835: thrombospondin 2/3/4/5 [K04659]
* thbs4a (117945191): thrombospondin 2/3/4/5 [K04659]
* comp (117950377): thrombospondin 2/3/4/5 [K04659]
* thbs4b (117959671): thrombospondin 2/3/4/5 [K04659]
* thbs2a (117960507): thrombospondin 2/3/4/5 [K04659]
* dcn (117938451): decorin [K04660]
* lama2 (117961841): laminin, alpha 1/2 [K05637]
* 117944346: actin beta/gamma 1 [K05692]
* actb1 (117952974): actin beta/gamma 1 [K05692]
* actb2 (117957767): actin beta/gamma 1 [K05692]
* fn1b (117949833): fibronectin 1 [K05717]
* 117952774: fibronectin 1 [K05717]
* itgb1a (117937649): integrin beta 1 [K05719]
* 117954741: integrin beta 1 [K05719]
* myl1 (117952353): myosin light chain 1 [K05738]
* diaph2 (117952144): diaphanous 2 [K05741]
* tnnc1a (117947525): troponin C, slow skeletal and cardiac muscles [K05865]
* tnnc1b (117948033): troponin C, slow skeletal and cardiac muscles [K05865]
* sptan1 (117958839): spectrin alpha, non-erythrocytic (fodrin) [K06114]
* 117942516: spectrin beta, non-erythrocytic 1/4/5 [K06115]
* sptbn4a (117955794): spectrin beta, non-erythrocytic 1/4/5 [K06115]
* col1a1b (117937362): collagen type I alpha [K06236]
* col1a2 (117956680): collagen type I alpha [K06236]
* col1a1a (117958710): collagen type I alpha [K06236]
* 117938780: collagen alpha-2(IV) chain-like [K06237]
* col4a6 (117962073): collagen alpha-6(IV) chain [K06237]
* 117952542: collagen type VI alpha [K06238]
* 117953457: collagen type VI alpha [K06238]
* col6a2 (117953793): collagen type VI alpha [K06238]
* col6a1 (117954331): collagen type VI alpha [K06238]
* agrn (117948200): agrin [K06254]
* hspg2 (117947108): basement membrane-specific heparan sulfate proteoglycan core protein [K06255]
* tln2a (117943541): talin [K06271]
* tln2b (117948738): talin [K06271]
* tln1 (117959695): talin [K06271]
* zyx (117946216): zyxin [K06273]
* itga1 (117959424): integrin alpha 1 [K06480]
* itga2.2 (117944609): integrin alpha 2 [K06481]
* itga3b (117936646): integrin alpha 3 [K06482]
* itga4 (117952582): integrin alpha 4 [K06483]
* 117942798: integrin alpha-5-like [K06484]
* itga5 (117946995): integrin alpha-5 [K06484]
* itga6a (117952603): integrin alpha 6 [K06485]
* 117953715: integrin alpha 6 [K06485]
* 117936817: integrin beta-3-like [K06493]
* itgb3a (117958412): integrin beta-3a [K06493]
* itgb4 (117937378): integrin beta 4 [K06525]
* itga7 (117943029): integrin alpha 7 [K06583]
* itga8 (117946669): integrin alpha 8 [K06584]
* itga9 (117960453): integrin alpha 9 [K06585]
* itga10 (117946702): integrin alpha 10 [K06586]
* 117948971: integrin alpha 11 [K06587]
* itga11a (117950008): integrin alpha 11 [K06587]
* itgb5 (117952779): integrin beta 5 [K06588]
* itgb6 (117943441): integrin beta 6 [K06589]
* itgb8 (117956329): integrin beta 8 [K06591]
* fbn1 (117949547): fibrillin 1 [K06825]
* nid2a (117939233): nidogen (entactin) [K06826]
* 117941512: nidogen (entactin) [K06826]
* nid1a (117960096): nidogen (entactin) [K06826]
* dsg2.1 (117949956): desmoglein 2 [K07597]
* 117954830: desmoglein 2 [K07597]
* dsc2l (117954332): desmocollin 2 [K07601]
* 117939684: desmin [K07610]
* desma (117952738): desmin [K07610]
* lmnl3 (117942388): lamin B [K07611]
* lmnb2 (117949970): lamin B [K07611]
* lmnb1 (117959690): lamin B [K07611]
* bgnb (117947984): biglycan [K08118]
* col9a3 (117947856): collagen type IX alpha [K08131]
* 117956378: collagen type IX alpha [K08131]
* col9a2 (117956785): collagen type IX alpha [K08131]
* 117960476: collagen type IX alpha [K08131]
* col9a1a (117961895): collagen type IX alpha [K08131]
* capn3a (117936309): calpain-3 isoform X1 [K08573; EC 3.4.22.54]
* capn3b (117961699): calpain-3b isoform X1 [K08573; EC 3.4.22.54]
* ank2b (117934606): ankyrin-2 [K09255]
* 117935502: ankyrin-2 [K09255]
* 117937160: ankyrin-3 [K09259]
* ank3a (117960667): ankyrin-3 [K09259]
* tpm3 (117957080): tropomyosin 3 [K09290]
* csrp2 (117940001): cysteine and glycine-rich protein 2 [K09377]
* csrp3 (117941760): cysteine and glycine-rich protein 3 [K09377]
* csrp1b (117943920): cysteine and glycine-rich protein 1b [K09377]
* csrp1a (117947663): cysteine and glycine-rich protein 1a [K09377]
* jupa (117937436): junction plakoglobin [K10056]
* jupb (117958487): junction plakoglobin [K10056]
* myl2a (117943540): myosin regulatory light chain 2 [K10351]
* myl2b (117945295): myosin regulatory light chain 2 [K10351]
* 117937103: myosin-10-like isoform X1 [K10352]
* 117957827: myosin-10 isoform X1 [K10352]
* capza1a (117943846): F-actin-capping protein subunit alpha [K10364]
* capza1b (117947490): F-actin-capping protein subunit alpha [K10364]
* 117948857: F-actin-capping protein subunit alpha [K10364]
* capzb (117943271): F-actin-capping protein subunit beta [K10365]
* 117939147: dystrophin [K10366]
* tmod2 (117944115): tropomodulin [K10370]
* tmod4 (117946123): tropomodulin [K10370]
* tmod1 (117961353): tropomodulin [K10370]
* 117936591: troponin T, slow skeletal muscle [K10372]
* tnnt1 (117957715): troponin T, slow skeletal muscle [K10372]
* 117943625: tropomyosin 1 [K10373]
* tpm1 (117948712): tropomyosin 1 [K10373]
* tpm2 (117959355): tropomyosin 2 [K10374]
* tpm4a (117951108): tropomyosin 4 [K10375]
* 117954525: tropomyosin 4 [K10375]
* 117954864: desmoplakin [K10381]
* 117946383: plectin [K10388]
* pleca (117956915): plectin [K10388]
* trim54 (117961512): tripartite motif-containing protein 54 [K10653]
* trim55b (117938326): tripartite motif-containing protein 55 [K10654]
* trim101 (117947595): tripartite motif-containing protein 55 [K10654]
* 117940172: E3 ubiquitin-protein ligase TRIM63-like [K10655; EC 2.3.2.27]
* trim63b (117952555): E3 ubiquitin-protein ligase TRIM63 [K10655; EC 2.3.2.27]
* 117949766: troponin I, fast skeletal muscle-like [K12043]
* tnnt2c (117938741): troponin T, cardiac muscle [K12045]
* tnnt2e (117938776): troponin T, cardiac muscle [K12045]
* tnnt2b (117943968): troponin T, cardiac muscle [K12045]
* tnnt2a (117947651): troponin T, cardiac muscle [K12045]
* tnnt2d (117949455): troponin T, cardiac muscle [K12045]
* 117948991: troponin T, fast skeletal muscle isoforms-like [K12046]
* 117935922: actin, alpha cardiac muscle [K12314]
* acta1b (117953779): actin, alpha cardiac muscle [K12314]
* actc1a (117961217): actin, alpha cardiac muscle [K12314]
* acta1a (117962125): actin, alpha cardiac muscle [K12314]
* mybpc1 (117938718): myosin-binding protein C, slow-type [K12557]
* mybpc2b (117936869): myosin-binding protein C, fast-type [K12558]
* mybpc2a (117957564): myosin-binding protein C, fast-type [K12558]
* sgcd (117955336): delta-sarcoglycan [K12563]
* sgcg (117942092): gamma-sarcoglycan [K12564]
* sgca (117937366): alpha-sarcoglycan [K12565]
* sgcb (117950602): beta-sarcoglycan [K12566]
* 117953067: titin-like [K12567; EC 2.7.11.1]
* 117953076: LOW QUALITY PROTEIN: titin-like [K12567; EC 2.7.11.1]
* mybpc3 (117949770): myosin-binding protein C, cardiac-type [K12568]
* emd (117947206): emerin [K12569]
* pkp2 (117938603): plakophilin 2 [K12642]
* myl13 (117954759): myosin light chain 3 [K12749]
* 117940418: myosin regulatory light chain 5 [K12753]
* myl7 (117945511): myosin regulatory light chain 7 [K12754]
* myl9b (117943234): myosin regulatory light chain 9 [K12755]
* mylpfb (117937339): fast skeletal myosin light chain 2 [K12758]
* mylpfa (117958588): fast skeletal myosin light chain 2 [K12758]
* elna (117939186): elastin [K14211]
* fhl1a (117951177): four and a half LIM domains protein 1 [K14365]
* 117955643: four and a half LIM domains protein 1 [K14365]
* fhl2a (117953383): four and a half LIM domains protein 2 [K14380]
* sdc3 (117956872): syndecan 3 [K16337]
* sdc4 (117943108): syndecan 4 [K16338]
* 117961577: syndecan 4 [K16338]
* 117935928: thrombospondin 1 [K16857]
* thbs1b (117961504): thrombospondin 1 [K16857]
* 117938672: fibulin 1/2 [K17307]
* fbln2 (117942792): fibulin 1/2 [K17307]
* 117947883: fibulin 1/2 [K17307]
* fbln1 (117948475): fibulin 1/2 [K17307]
* obscna (117950830): LOW QUALITY PROTEIN: obscurin [K17531; EC 2.7.11.1]
* obscnb (117954452): obscurin isoform X1 [K17531; EC 2.7.11.1]
* 117937540: myosin-6-like [K17751]
* 117954123: myosin-7-like [K17751]
* neb (117952803): nebulin [K18267]
* syne1b (117936205): nesprin-1 [K19326]
* syne1a (117961532): nesprin-1 [K19326]
* 117940677: SUN domain-containing protein 1/2 [K19347]
* si:dkey-92f12.2 (117952303): SUN domain-containing protein 1/2 [K19347]
* sun1 (117957392): SUN domain-containing protein 1/2 [K19347]
* lbr (117961645): delta(14)-sterol reductase LBR [K19532; EC 1.3.1.70]
* col11a1a (117937688): collagen type V/XI/XXIV/XXVII, alpha [K19721]
* col5a2b (117939238): collagen type V/XI/XXIV/XXVII, alpha [K19721]
* col27a1b (117944651): collagen type V/XI/XXIV/XXVII, alpha [K19721]
* si:dkey-21p1.3 (117950135): collagen type V/XI/XXIV/XXVII, alpha [K19721]
* col24a1 (117951018): collagen type V/XI/XXIV/XXVII, alpha [K19721]
* col5a2a (117953179): collagen type V/XI/XXIV/XXVII, alpha [K19721]
* 117954397: collagen type V/XI/XXIV/XXVII, alpha [K19721]
* col11a2 (117956848): collagen type V/XI/XXIV/XXVII, alpha [K19721]
* 117957242: collagen type V/XI/XXIV/XXVII, alpha [K19721]
* col5a3a (117958158): collagen type V/XI/XXIV/XXVII, alpha [K19721]
* si:ch211-196i2.1 (117958823): collagen type V/XI/XXIV/XXVII, alpha [K19721]
* col5a1 (117958896): collagen type V/XI/XXIV/XXVII, alpha [K19721]
* col27a1a (117959843): collagen type V/XI/XXIV/XXVII, alpha [K19721]
* ldb3b (117936460): PDZ and LIM domain protein 5/6/7 [K19867]
* pdlim5a (117944372): PDZ and LIM domain protein 5/6/7 [K19867]
* pdlim7 (117951698): PDZ and LIM domain protein 5/6/7 [K19867]
* pdlim5b (117959663): PDZ and LIM domain protein 5/6/7 [K19867]
* myot (117952067): myotilin [K19875]
* zmp:0000000930 (117945596): telethonin [K19879]
* tcap (117958447): telethonin [K19879]
* actn2b (117960545): actinin alpha 2/3 [K21073]
* actn3b (117962080): actinin alpha 2/3 [K21073]
* 117960313: ankyrin repeat domain-containing protein 1 [K21433]
* 117960440: ankyrin repeat domain-containing protein 2 [K21434]
* syne3 (117935466): nesprin-3 [K21761]
* mypn (117960416): myopalladin [K22028]
* lmod2b (117938387): leiomodin [K22030]
* lmod1b (117943565): leiomodin [K22030]
* lmod3 (117947054): leiomodin [K22030]
* lmod2a (117949728): leiomodin [K22030]
* sspn (117949274): sarcospan [K22194]
* fbn3 (117950618): fibrillin 2/3 [K23342]
* pdlim2 (117944253): PDZ and LIM domain protein 1/2/3/4 [K23353]
* 117954649: PDZ and LIM domain protein 1/2/3/4 [K23353]
* pdlim4 (117955413): PDZ and LIM domain protein 1/2/3/4 [K23353]
* pdlim1 (117960911): PDZ and LIM domain protein 1/2/3/4 [K23353]
* sptbn2 (117956147): spectrin beta, non-erythrocytic 2 [K23932]
* 117937011: formic-like protein [K23957]
* 117941216: formic-like protein [K23957]
* fmnl3 (117947755): formic-like protein [K23957]
* fmnl2a (117953452): formic-like protein [K23957]
* fmnl1a (117957452): formic-like protein [K23957]
* 117935553: inverted formin-2 [K23958]
* snta1 (117943754): alpha-syntrophin [K24063]
* sntb1 (117945801): beta-syntrophin [K24064]
* sntb2 (117948808): beta-syntrophin [K24064]
* 117934977: synaptopodin-2 [K24066]
* 117943422: myosin heavy chain, fast skeletal muscle [K24220]
* 117958773: myosin-8-like [K24220]
* fhl3a (117946547): four and a half LIM domains protein 3 [K24414]
* 117957336: four and a half LIM domains protein 3 [K24414]
* nrap (117936813): nebulin-related-anchoring protein [K24421]
* mybphb (117944083): myosin-binding protein H [K24494]
* mybpha (117947633): myosin-binding protein H [K24494]
* myom1b (117938141): myomesin [K24495]
* myom2b (117943773): myomesin [K24495]
* myom3 (117946575): myomesin [K24495]
* myom1a (117954425): myomesin [K24495]
* 117961759: myomesin [K24495]
* 117937619: nebulette [K25865]
* dtna (117954339): dystrobrevin alpha [K26998]
* sgce (117956925): epsilon-sarcoglycan [K27061]
* 117962203: zeta-sarcoglycan-like isoform X1 [K27062]
* xirp2a (117939230): xin actin-binding repeat-containing protein [K27381]
* xirp2b (117952778): xin actin-binding repeat-containing protein [K27381]
* xirp1 (117954850): xin actin-binding repeat-containing protein [K27381]
* ckmb (117938594): creatine kinase, muscle b [K27382; EC 2.7.3.2]
* ckma (117955290): creatine kinase, muscle a [K27382; EC 2.7.3.2]
* 117949798: filamin-C [K27393]
* 117943260: transmembrane protein 43 [K27488]
